Solute transport > channels > VIC superfamily > voltage-gated potassium cation channel (AKT/SKOR/GORK)
Quercus lobata, MapMan bin assignment (PLAZA 5.0)

Identifier: 24.3.2.2
Parent bin: Solute transport > channels > VIC superfamily

Genes assigned to this bin (8):
KAT3, QL02p023181, KT2/3, LOC115977021, SKOR, QL10p031609, LOC115988410, LOC115984378
